7,8-dihydroneopterin triphosphate biosynthesis in Primorskyibacter flagellatus

Class: Cofactor biosynthesis. Proteins placed by automatic annotation (unreviewed entries).

Sub-pathway: 7,8-dihydroneopterin triphosphate from GTP
Step 1 of 1: GTP cyclohydrolase I (EC 3.5.4.16). Genes: folE2 (SAMN06295998_10913, A0A1W2CUI8)
  GTP + H2O = 7,8-dihydroneopterin 3'-triphosphate + formate + H(+) [RHEA:17473]
